Organism: Digitaria exilis
Source: MapMan bin assignment (PLAZA 5.0)

Genes assigned to this bin (2):
- Dexi6A01G0001340
- Dexi6B01G0001150

MapMan bin: Cellular respiration > tricarboxylic acid cycle > succinate dehydrogenase complex > components > component SDH6
Identifier: 2.3.6.1.6
Parent bin: Cellular respiration > tricarboxylic acid cycle > succinate dehydrogenase complex > components
